A KEGG organism pathway
Organism: Hirundo rustica (Barn swallow) (Eukaryotes > Animals > Birds > Passeriformes)
Derived from the reference map by orthology, which does not show that the pathway is active here.

[Interactions and regulation (reference wiring, genes placed by orthology)]
* RSPO1 group (RSPO1, RSPO2, RSPO3, RSPO4) is linked to LGR4/LGR5/LGR6 (relation type not given).
* RSPO1 group inhibits RNF43 and ZNRF3.
* ZNRF3 inhibits FZD2 group (FZD2, FZD3, FZD4, FZD5, FZD8, FZD6, FZD7, FZD1, FZD10, FZD9).
* FZD2 group acts indirectly on DVL3/DVL1.
* DVL3/DVL1 inhibits GSK3B.
* DVL3/DVL1 binds CSNK2A2/CSNK2A1.
* GSK3B binds 120760057 [FRAT2].
* GSK3B inhibits CTNNB1 by phosphorylation.
* 120760057 [FRAT2] binds DVL3/DVL1.
* CTNNB1 activates TCF7 group (TCF7, TCF7L1, TCF7L2, LEF1).
* TCF7 group induces expression of MYC, 120756728 [JUN]/120756742 [JUN], CCND1/CCND2/CCND3, PPARD and MMP7.
* RNF43 inhibits FZD2 group.
* CER1 inhibits WNT2 group (WNT2, WNT2B, WNT3A, WNT3, WNT4, WNT5B, WNT5A, WNT6, WNT7B, WNT7A, WNT8B, WNT8A, WNT9A, WNT9B, WNT10A, WNT11, WNT16, WNT1, 120748263 [WNT4]).
* WNT2 group activates FZD2 group and LRP6/LRP5.
* LRP6/LRP5 binds FZD2 group.
* NOTUM inhibits WNT2 group.
* SFRP1 group (SFRP1, SFRP2, FRZB, SFRP4) inhibits WNT2 group and FZD2 group.
* CXXC4 inhibits DVL3/DVL1.
* PRKACB binds PSEN1.
* PRKACB inhibits GSK3B.
* PRKACB phosphorylates CTNNB1.
* PSEN1 activates CTNNB1.
* CSNK1A1 binds AXIN1/AXIN2 and CTNNB1.
* AXIN1/AXIN2 binds CSNK1E, DVL3/DVL1, GSK3B, APC2/APC and CTNNB1.
* APC2/APC binds CTNNB1 and DVL3/DVL1.
* LZTS2 inhibits CTNNB1.
* MAP3K7 phosphorylates NLK.
* NLK inhibits TCF7 group by phosphorylation.
* SIRT1 inhibits CTNNB1.
* RUVBL1 binds TCF7 group and CTNNB1.
* SMAD4/120764293 [SMAD4] activates TCF7 group.
* EP300/CREBBP binds TCF7 group.
* WIF1 inhibits WNT2 group.
* DKK2/DKK1 inhibits LRP6/LRP5.
* BAMBI activates LRP6/LRP5 and FZD2 group by binding.
* BAMBI activates DVL3/DVL1.
* APCDD1L/APCDD1 inhibits WNT2 group and LRP6/LRP5.
* NKD1 activates DVL3/DVL1.
* NKD1 inhibits DVL3/DVL1.
* DVL3/DVL1 acts indirectly on RAC1/RAC2/RAC3.
* DVL3/DVL1 binds VANGL1/VANGL2 and PRICKLE1/PRICKLE2.
* PRICKLE1/PRICKLE2 binds VANGL1/VANGL2.
* RAC1/RAC2/RAC3 activates MAPK10/MAPK8/MAPK9.
* SENP2 inhibits DVL3/DVL1.
* APC2/APC binds SKP1.
* SKP1 binds TBL1X/TBL1XR1.
* TBL1X/TBL1XR1 binds APC2/APC.
* TBL1X/TBL1XR1 ubiquitinates CTNNB1.
* SIAH1 binds CACYBP and CTNNB1.
* CACYBP binds SKP1.
* BTRC/FBXW11 ubiquitinates CTNNB1.
* BTRC/FBXW11 binds SKP1.
* SKP1 binds CUL1.
* CUL1 binds RBX1.
* CTNNBIP1 inhibits CTNNB1.
* CTBP1/CTBP2/120759284 [CTBP] inhibits TCF7 group.
* 120763327 [GRO]/120765157 [GRO]/120765249 [GRO] inhibits TCF7 group.
* CTNND2 inhibits TCF7 group.
* RHOA acts indirectly on MAPK10/MAPK8/MAPK9.
* RHOA dissociates from DAAM2/DAAM1.
* RHOA activates ROCK2.
* DAAM2/DAAM1 binds DVL3/DVL1.
* WNT11 activates FZD2 group.
* FZD2 group binds GPC4, ROR1/ROR2 and RYK.
* INVS binds DVL3/DVL1.
* WNT5B/WNT5A activates FZD2 group.
* FZD2 group acts indirectly on PLCB3/PLCB2/120751182 [PLCB].
* PLCB3/PLCB2/120751182 [PLCB] is linked to CAMK2D group (CAMK2D, CAMK2G, CAMK2A, CAMK2B), PPP3CA group (PPP3CA, PPP3CB, PPP3CC, PPP3R1) and PRKCA/PRKCB via Calcium cation.
* PPP3CA group dephosphorylates NFATC1/NFATC2/NFATC3.

[Genes]
* WNT2 (120751796): protein Wnt-2 [K00182]
* WNT2B (120762745): protein Wnt-2b [K00182]
* WNT3A (120754983): protein Wnt-3a [K00312]
* WNT3 (120763792): proto-oncogene Wnt-3 [K00312]
* 120748263: LOW QUALITY PROTEIN: protein Wnt-4a-like [K00408]
* WNT4 (120762361): protein Wnt-4 [K00408]
* WNT5B (120752229): protein Wnt-5b [K00444]
* WNT5A (120758425): protein Wnt-5a isoform X1 [K00444]
* WNT6 (120755393): protein Wnt-6 [K00445]
* WNT7B (120751723): protein Wnt-7b [K00572]
* WNT7A (120758466): protein Wnt-7a [K00572]
* WNT8B (120755909): protein Wnt-8b [K00714]
* WNT8A (120759290): protein Wnt-8a [K00714]
* WNT9A (120756830): protein Wnt-9a [K01064]
* WNT9B (120763594): protein Wnt-9b [K01064]
* WNT10A (120755116): protein Wnt-10a [K01357]
* WNT11 (120748817): protein Wnt-11 isoform X1 [K01384]
* MMP7 (120748616): matrix metalloproteinase-7 (matrilysin, uterine) [K01397; EC 3.4.24.23]
* WNT16 (120751391): protein Wnt-16 [K01558]
* CER1 (120765612): cerberus 1 [K01645]
* WIF1 (120751909): WNT inhibitory factor 1 [K01691]
* APC2 (120763476): adenomatous polyposis coli protein 2 isoform X1 [K02085]
* APC (120765635): adenomatous polyposis coli protein [K02085]
* CTNNB1 (120754915): catenin beta 1 [K02105]
* AXIN1 (120759494): axin 1 [K02157]
* DKK2 (120752926): dickkopf 1/2/4 [K02165]
* DKK1 (120756124): dickkopf 1/2/4 [K02165]
* SFRP1 (120764128): secreted frizzled-related protein 1 [K02166]
* SFRP2 (120753517): secreted frizzled-related protein 2 [K02176]
* SFRP4 (120755459): secreted frizzled-related protein 4 [K02185]
* FZD2 (120763896): frizzled-2 [K02235]
* FZD3 (120750919): frizzled-3 [K02329]
* DVL3 (120757309): segment polarity protein dishevelled [K02353]
* DVL1 (120762198): segment polarity protein dishevelled [K02353]
* FZD4 (120748719): frizzled-4 [K02354]
* FZD5 (120755177): frizzled-5 [K02375]
* FZD8 (120760927): LOW QUALITY PROTEIN: frizzled-8 [K02375]
* FZD6 (120757051): frizzled-6 isoform X1 [K02376]
* FZD7 (120755372): frizzled-7 [K02432]
* FZD1 (120760012): frizzled-1 [K02432]
* TCF7 (120759054): transcription factor 7 [K02620]
* PRKCA (120760797): protein kinase C alpha type isoform X1 [K02677; EC 2.7.11.13]
* FZD10 (120760495): frizzled-10 [K02842]
* FZD9 (120761543): frizzled-9 [K02842]
* LRP6 (120751572): low-density lipoprotein receptor-related protein 6 isoform X1 [K03068]
* LRP5 (120753910): low-density lipoprotein receptor-related protein 5 [K03068]
* GSK3B (120765763): glycogen synthase kinase-3 beta isoform X1 [K03083; EC 2.7.11.26]
* SKP1 (120759055): S-phase kinase-associated protein 1 [K03094]
* 120760057: frequently rearranged in advanced T-cell lymphomas 2 [K03096]
* CSNK2A2 (120757703): casein kinase II subunit alpha' [K03097; EC 2.7.11.1]
* CSNK2A1 (120760074): casein kinase II subunit alpha [K03097; EC 2.7.11.1]
* WNT1 (120764429): proto-oncogene Wnt-1 [K03209]
* NKD1 (120757998): naked cuticle [K03213]
* CXXC4 (120752765): Dvl-binding protein IDAX [K03344]
* SENP2 (120757447): sentrin-specific protease 2 isoform X1 [K03345; EC 3.4.22.68]
* CUL1 (120753100): cullin 1 [K03347]
* BTRC (120755604): F-box and WD-40 domain protein 1/11 [K03362]
* FBXW11 (120759168): F-box and WD-40 domain protein 1/11 [K03362]
* RBX1 (120752174): E3 ubiquitin-protein ligase RBX1 [K03868; EC 2.3.2.32]
* LGR5 (120751689): leucine-rich repeat-containing G-protein coupled receptor 5 [K04308]
* LGR4 (120753982): leucine-rich repeat-containing G-protein coupled receptor 4 [K04309]
* PRKACB (120756314): cAMP-dependent protein kinase catalytic subunit beta isoform X1 [K04345; EC 2.7.11.11]
* PPP3CA (120752669): serine/threonine-protein phosphatase 2B catalytic subunit [K04348; EC 3.1.3.16]
* PPP3CB (120756095): serine/threonine-protein phosphatase 2B catalytic subunit [K04348; EC 3.1.3.16]
* PPP3CC (120764008): serine/threonine-protein phosphatase 2B catalytic subunit [K04348; EC 3.1.3.16]
* MYC (120752847): myc proto-oncogene protein [K04377]
* AXIN2 (120761063): axin 2 [K04385]
* RAC1 (120759467): ras-related C3 botulinum toxin substrate 1 [K04392]
* MAP3K7 (120750098): mitogen-activated protein kinase kinase kinase 7 isoform X3 [K04427; EC 2.7.11.25]
* MAPK10 (120752924): mitogen-activated protein kinase 10 isoform X1 [K04440; EC 2.7.11.24]
* MAPK8 (120755638): mitogen-activated protein kinase 8 isoform X1 [K04440; EC 2.7.11.24]
* MAPK9 (120759043): mitogen-activated protein kinase 9 isoform X1 [K04440; EC 2.7.11.24]
* NFATC1 (120750833): nuclear factor of activated T-cells, cytoplasmic 1 [K04446]
* 120756728: transcription factor Jun [K04448]
* 120756742: transcription factor Jun [K04448]
* NLK (120761419): serine/threonine-protein kinase NLK isoform X1 [K04468; EC 2.7.11.24]
* TCF7L1 (120764102): transcription factor 7-like 1 [K04490]
* TCF7L2 (120755667): transcription factor 7-like 2 [K04491]
* LEF1 (120753290): lymphoid enhancer-binding factor 1 [K04492]
* CTNNBIP1 (120762209): beta-catenin-interacting protein 1 (inhibitor of beta-catenin and Tcf-4) [K04493]
* CTBP1 (120752538): C-terminal-binding protein 1 isoform X2 [K04496; EC 1.1.1.428]
* CTBP2 (120756215): C-terminal-binding protein 2 isoform X1 [K04496; EC 1.1.1.428]
* 120759284: LOW QUALITY PROTEIN: C-terminal-binding protein 2-like [K04496; EC 1.1.1.428]
* 120763327: transducin-like enhancer protein 2 isoform X1 [K04497]
* 120765157: transducin-like enhancer protein 1 isoform X1 [K04497]
* 120765249: transducin-like enhancer protein 4 isoform X1 [K04497]
* EP300 (120751494): histone acetyltransferase p300 [K04498; EC 2.3.1.48]
* CREBBP (120759455): CREB-binding protein isoform X1 [K04498; EC 2.3.1.48]
* RUVBL1 (120758240): RuvB-like protein 1 [K04499; EC 5.6.2.4]
* 120764293: mothers against decapentaplegic homolog 4 [K04501]
* SMAD4 (120764918): mothers against decapentaplegic homolog 4 [K04501]
* CCND1 (120754042): G1/S-specific cyclin-D1 isoform X1 [K04503]
* PPARD (120762706): peroxisome proliferator-activated receptor delta [K04504]
* PSEN1 (120754347): presenilin 1 [K04505; EC 3.4.23.-]
* SIAH1 (120757865): E3 ubiquitin-protein ligase SIAH1 [K04506; EC 2.3.2.27]
* CACYBP (120756450): calcyclin binding protein [K04507]
* TBL1X (120748677): transducin (beta)-like 1 [K04508]
* TBL1XR1 (120757044): transducin (beta)-like 1 [K04508]
* VANGL1 (120748737): vang-like [K04510]
* VANGL2 (120764297): vang-like [K04510]
* PRICKLE1 (120751420): prickle [K04511]
* PRICKLE2 (120758183): prickle [K04511]
* DAAM2 (120750229): disheveled-associated activator of morphogenesis 2 isoform X1 [K04512]
* DAAM1 (120754010): disheveled-associated activator of morphogenesis 1 isoform X1 [K04512]
* RHOA (120758077): transforming protein RhoA [K04513]
* CAMK2D (120752605): calcium/calmodulin-dependent protein kinase type II subunit delta isoform X4 [K04515; EC 2.7.11.17]
* CAMK2G (120755587): calcium/calmodulin-dependent protein kinase type II subunit gamma isoform X1 [K04515; EC 2.7.11.17]
* CAMK2A (120759441): calcium/calmodulin-dependent protein kinase type II subunit alpha isoform X1 [K04515; EC 2.7.11.17]
* CAMK2B (120764080): calcium/calmodulin-dependent protein kinase type II subunit beta isoform X1 [K04515; EC 2.7.11.17]
* CELSR1 (120751983): cadherin EGF LAG seven-pass G-type receptor 1 isoform X1 [K04600]
* CELSR2 (120762728): cadherin EGF LAG seven-pass G-type receptor 2 isoform X1 [K04601]
* CELSR3 (120758092): LOW QUALITY PROTEIN: cadherin EGF LAG seven-pass G-type receptor 3 [K04602]
* ROR1 (120756816): inactive tyrosine-protein kinase transmembrane receptor ROR1 [K05122; EC 2.7.10.1]
* ROR2 (120765796): tyrosine-protein kinase transmembrane receptor ROR2 [K05123; EC 2.7.10.1]
* RYK (120757341): tyrosine-protein kinase RYK isoform X2 [K05128; EC 2.7.10.1]
* PLCB3 (120747796): 1-phosphatidylinositol 4,5-bisphosphate phosphodiesterase beta-3 [K05858; EC 3.1.4.11]
* 120751182: 1-phosphatidylinositol 4,5-bisphosphate phosphodiesterase beta-1 isoform X1 [K05858; EC 3.1.4.11]
* PLCB2 (120753689): 1-phosphatidylinositol 4,5-bisphosphate phosphodiesterase beta-2 isoform X1 [K05858; EC 3.1.4.11]
* PPP3R1 (120749962): serine/threonine-protein phosphatase 2B regulatory subunit [K06268]
* RAC2 (120751425): ras-related C3 botulinum toxin substrate 2 isoform X1 [K07860]
* RAC3 (120760855): ras-related C3 botulinum toxin substrate 3 [K07861]
* GPC4 (120764923): glypican 4 [K08110]
* LGR6 (120762774): leucine-rich repeat-containing G-protein coupled receptor 6 [K08399]
* CSNK1A1 (120759397): casein kinase I isoform X1 [K08957; EC 2.7.11.1]
* CSNK1E (120751591): casein kinase I [K08960; EC 2.7.11.1]
* CCND2 (120752269): G1/S-specific cyclin-D2 [K10151]
* CCND3 (120762882): G1/S-specific cyclin-D3 [K10152]
* BAMBI (120752589): BMP and activin membrane-bound inhibitor [K10162]
* SIRT1 (120755566): NAD-dependent protein deacetylase sirtuin 1 [K11411; EC 2.3.1.286]
* RNF43 (120761321): E3 ubiquitin-protein ligase RNF43 [K15694; EC 2.3.2.27]
* ZNRF3 (120760392): E3 ubiquitin-protein ligase ZNRF3 [K16273; EC 2.3.2.27]
* NFATC2 (120760183): nuclear factor of activated T-cells, cytoplasmic 2 [K17332]
* NFATC3 (120757612): nuclear factor of activated T-cells, cytoplasmic 3 [K17333]
* ROCK2 (120750590): rho-associated protein kinase 2 isoform X1 [K17388; EC 2.7.11.39]
* RSPO1 (120763121): R-spondin 1 [K19471]
* INVS (120754875): inversin [K19626]
* PRKCB (120759616): protein kinase C beta type isoform X1 [K19662; EC 2.7.11.13]
* NOTUM (120760847): O-palmitoleoyl-L-serine hydrolase [K19882; EC 3.1.1.98]
* ANKRD6 (120750083): ankyrin repeat domain-containing protein 6 [K21435]
* CCN4 (120754341): CCN family member 4 [K22471]
* RSPO2 (120753669): R-spondin 2 [K23097]
* RSPO3 (120750503): R-spondin 3 [K23098]
* RSPO4 (120760165): R-spondin 4 [K23099]
* CBY1 (120751947): protein chibby 1 [K23402]
* CTNND2 (120752606): catenin delta-2 [K23491]
* SMAD3 (120758627): mothers against decapentaplegic homolog 3 [K23605]
* FRZB (120755105): secreted frizzled-related protein 3 [K25481]
* CCDC88C (120753662): protein Daple [K25811]
* APCDD1L (120760168): protein APCDD1 [K25812]
* APCDD1 (120760241): protein APCDD1 [K25812]
* LZTS2 (120755662): leucine zipper putative tumor suppressor 2 [K26471]
* MCC (120765178): colorectal mutant cancer protein [K26734]

This pathway is Wnt signaling pathway - Hirundo rustica (Barn swallow).
KEGG pathway hrt04310
Class: Environmental Information Processing > Signal transduction
